A KEGG organism pathway
Organism: Streptomyces prasinus (Prokaryotes > Bacteria > Actinomycetota > Streptomyces)
Derived from the reference map by orthology, which does not show that the pathway is active here.

Interactions and regulation (reference wiring, genes placed by orthology)
- Key: -> activation, -| inhibition, => induced expression, =| repressed expression, --- binding, -+- dissociation, ..> indirect effect, -/- lost interaction, ... state change.
- CP972_01100 [narL] => CP972_32515 [narG]/CP972_32540 [narG]; narH; narJ; narI
- Orthophosphate is linked to CP972_16510 [senX3] (relation type not given)
- CP972_16510 [senX3] -> CP972_16505 [regX3] (phosphorylation)
- CP972_16505 [regX3] => pstS/CP972_03385 [pstS]; CP972_16510 [senX3]
- Potassium cation -> CP972_26590 [kdpD]
- CP972_26590 [kdpD] -> CP972_26595 [kdpE] (phosphorylation)
- CP972_26595 [kdpE] => kdpA; kdpB; CP972_00745 [kdpC]
- CP972_17390 [desK] -> CP972_10710 [desR]/CP972_17395 [desR] (phosphorylation)
- CP972_16905 [mprB]/CP972_20560 [mprB]/CP972_00330 [mprB] -> CP972_16900 [mprA]/CP972_20555 [mprA]/CP972_00325 [mprA] (phosphorylation)
- CP972_16900 [mprA]/CP972_20555 [mprA]/CP972_00325 [mprA] => CP972_16895 [pepD]/CP972_18510 [pepD]/CP972_23485 [pepD]
- CO is linked to CP972_33095 [devS] (relation type not given)
- CP972_33095 [devS] -> CP972_33090 [devR] (phosphorylation)
- Nitric oxide is linked to CP972_33095 [devS] (relation type not given)
- CP972_14385 [mtrB]/CP972_18980 [mtrB]/CP972_22370 [mtrB] -> CP972_14390 [mtrA] (phosphorylation)
- CP972_14390 [mtrA] => dnaA
- CP972_25400 [glnD] -> CP972_25395 [glnB]

Genes
- CP972_09470: alkaline phosphatase [K01113; EC 3.1.3.1]
- CP972_12310: alkaline phosphatase [K01113; EC 3.1.3.1]
- CP972_05585: alkaline phosphatase [K01113; EC 3.1.3.1]
- CP972_16510: sensor histidine kinase [K07768; EC 2.7.13.3]
- CP972_16505: DNA-binding response regulator [K07776]
- pstS (CP972_16990): phosphate ABC transporter substrate-binding protein PstS [K02040]
- CP972_03385: PstS family phosphate ABC transporter substrate-binding protein [K02040]
- whiG (CP972_25490): RNA polymerase sigma factor WhiG [K02405]
- CP972_26590: sensor histidine kinase KdpD [K07646; EC 2.7.13.3]
- CP972_26595: response regulator [K07667]
- kdpA (CP972_00755): potassium-transporting ATPase subunit KdpA [K01546]
- kdpB (CP972_00750): K(+)-transporting ATPase subunit B [K01547; EC 7.2.2.6]
- CP972_00745: potassium-transporting ATPase subunit C [K01548]
- CP972_04810: tripartite tricarboxylate transporter permease [K07793]
- CP972_04805: tripartite tricarboxylate transporter TctB family protein [K07794]
- CP972_04800: tripartite tricarboxylate transporter substrate binding protein [K07795]
- CP972_08735: heme A synthase [K02259; EC 1.17.99.9]
- CP972_16905: sensor histidine kinase [K07653; EC 2.7.13.3]
- CP972_20560: sensor histidine kinase [K07653; EC 2.7.13.3]
- CP972_00330: HAMP domain-containing protein [K07653; EC 2.7.13.3]
- CP972_16900: DNA-binding response regulator [K07669]
- CP972_20555: DNA-binding response regulator [K07669]
- CP972_00325: DNA-binding response regulator [K07669]
- CP972_16895: serine protease [K08372; EC 3.4.21.-]
- CP972_18510: PDZ domain-containing protein [K08372; EC 3.4.21.-]
- CP972_23485: PDZ domain-containing protein [K08372; EC 3.4.21.-]
- CP972_14385: sensor histidine kinase [K07654; EC 2.7.13.3]
- CP972_18980: sensor histidine kinase [K07654; EC 2.7.13.3]
- CP972_22370: HAMP domain-containing protein [K07654; EC 2.7.13.3]
- CP972_14390: DNA-binding response regulator [K07670]
- dnaA (CP972_18080): chromosomal replication initiator protein DnaA [K02313]
- CP972_31600: dipeptidase [K08641; EC 3.4.13.22]
- CP972_06080: D-alanyl-D-alanine dipeptidase [K08641; EC 3.4.13.22]
- CP972_10315: hypothetical protein [K18353]
- CP972_33480: endonuclease/exonuclease/phosphatase family protein [K18353]
- CP972_03630: Lanthionine biosynthesis protein LanB [K20483; EC 3.13.2.4]
- CP972_03635: Lanthionine biosynthesis cyclase LanC [K20484; EC 3.13.2.4]
- CP972_09305: CoA ester lyase [K01644; EC 4.1.3.34]
- CP972_29685: CoA ester lyase [K01644; EC 4.1.3.34]
- CP972_14120: NAD-dependent malic enzyme [K00027; EC 1.1.1.38]
- CP972_24070: NADP-dependent malic enzyme [K00027; EC 1.1.1.38]
- CP972_01100: DNA-binding response regulator [K07684]
- CP972_32515: nitrate reductase subunit alpha [K00370; EC 1.7.5.1, 1.7.99.-]
- CP972_32540: nitrate reductase subunit alpha [K00370; EC 1.7.5.1, 1.7.99.-]
- narH (CP972_32510): nitrate reductase subunit beta [K00371; EC 1.7.5.1, 1.7.99.-]
- narH (CP972_32545): nitrate reductase subunit beta [K00371; EC 1.7.5.1, 1.7.99.-]
- narI (CP972_32500): respiratory nitrate reductase subunit gamma [K00374; EC 1.7.5.1, 1.7.99.-]
- narI (CP972_32555): respiratory nitrate reductase subunit gamma [K00374; EC 1.7.5.1, 1.7.99.-]
- narJ (CP972_32505): nitrate reductase molybdenum cofactor assembly chaperone [K00373]
- narJ (CP972_32550): nitrate reductase molybdenum cofactor assembly chaperone [K00373]
- CP972_17215: HAMP domain-containing protein [K07675; EC 2.7.13.3]
- CP972_31325: sensor histidine kinase [K07675; EC 2.7.13.3]
- CP972_17390: sensor histidine kinase [K07778; EC 2.7.13.3]
- CP972_10710: DNA-binding response regulator [K07693]
- CP972_17395: DNA-binding response regulator [K07693]
- CP972_33095: GAF domain-containing protein [K07682; EC 2.7.13.3]
- CP972_33090: DNA-binding response regulator [K07695]
- cpaB (CP972_22750): Flp pilus assembly protein CpaB [K02279]
- CP972_22755: CobQ/CobB/MinD/ParA nucleotide binding domain-containing protein [K02282]
- CP972_19825: TadA family conjugal transfer-associated ATPase [K02283; EC 7.4.2.8]
- CP972_22770: CpaF family protein [K02283; EC 7.4.2.8]
- CP972_19830: hypothetical protein [K12510]
- CP972_22775: hypothetical protein [K12510]
- CP972_22780: type II secretion system F family protein [K12511]
- CP972_25400: [protein-PII] uridylyltransferase [K00990; EC 2.7.7.59]
- CP972_25395: P-II family nitrogen regulator [K04751]
- CP972_07180: glutamine synthetase [K01915; EC 6.3.1.2]
- glnA (CP972_10100): type I glutamate--ammonia ligase [K01915; EC 6.3.1.2]
- CP972_10135: glutamine synthetase [K01915; EC 6.3.1.2]
- CP972_10295: glutamine synthetase [K01915; EC 6.3.1.2]
- CP972_14740: acetyl-CoA C-acetyltransferase [K00626; EC 2.3.1.9]
- CP972_20715: acetyl-CoA C-acetyltransferase [K00626; EC 2.3.1.9]
- CP972_24530: acetyl-CoA C-acetyltransferase [K00626; EC 2.3.1.9]
- CP972_30835: acetyl-CoA C-acetyltransferase [K00626; EC 2.3.1.9]
- CP972_31390: acetyl-CoA C-acetyltransferase [K00626; EC 2.3.1.9]
- CP972_32380: acetyl-CoA C-acyltransferase [K00626; EC 2.3.1.9]
- CP972_24680: C4-dicarboxylate transporter DctA [K11103]
- CP972_33400: hydrogenase expression protein HypE [K06282; EC 1.12.99.6]
- CP972_33395: hydrogenase [K06281; EC 1.12.99.6]
- CP972_18795: Crp/Fnr family transcriptional regulator [K10914]
- CP972_19755: Crp/Fnr family transcriptional regulator [K10914]
- CP972_18355: cytochrome ubiquinol oxidase subunit I [K00425; EC 7.1.1.7]
- cydB (CP972_18360): cytochrome d ubiquinol oxidase subunit II [K00426; EC 7.1.1.7]
- CP972_18290: low molecular weight phosphotyrosine protein phosphatase [K25307; EC 3.1.3.48]
- CP972_24360: protein-tyrosine-phosphatase [K25307; EC 3.1.3.48]
- CP972_08515: pectin esterase [K01051; EC 3.1.1.11]
- CP972_16910: pectate lyase [K01051; EC 3.1.1.11]
- CP972_13540: endoglucanase [K01179; EC 3.2.1.4]
- CP972_31795: endoglucanase [K01179; EC 3.2.1.4]
- CP972_32800: glycosyl hydrolase family 5 [K01179; EC 3.2.1.4]
- CP972_29990: cellulose 1,4-beta-cellobiosidase [K19668; EC 3.2.1.91]

Name of this pathway: Two-component system - Streptomyces prasinus
KEGG pathway spra02020
Class: Environmental Information Processing > Signal transduction

Two-component signal transduction systems enable bacteria to sense, respond, and adapt to changes in their environment or in their intracellular state. Each two-component system consists of a sensor protein-histidine kinase (HK) and a response regulator (RR). In the prototypical two-component pathway, the sensor HK phosphorylates its own conserved His residue in response to a signal(s) in the environment. Subsequently, the phosphoryl group of HK is transferred onto a specific Asp residue on the RR. The activated RR can then effect changes in cellular physiology, often by regulating gene expression. Two-component pathways thus often enable cells to sense and respond to stimuli by inducing changes in transcription.
